AMP biosynthesis via de novo pathway in Lactiplantibacillus plantarum WCFS1

Class: Purine metabolism. Proteins placed by automatic annotation (unreviewed entries).

Sub-pathway: AMP from IMP
Step 2 of 2: adenylosuccinate lyase (EC 4.3.2.2). Genes: purB (lp_3269, F9UTG2)
  (2S)-2-[5-amino-1-(5-phospho-beta-D-ribosyl)imidazole-4-carboxamido]succinate = 5-amino-1-(5-phospho-beta-D-ribosyl)imidazole-4-carboxamide + fumarate [RHEA:23920]
  N(6)-(1,2-dicarboxyethyl)-AMP = fumarate + AMP [RHEA:16853]
